A KEGG organism pathway
Organism: Vitis vinifera (wine grape) (Eukaryotes > Plants > Eudicots > Grape family)
Projected from a reference pathway through KEGG orthologs, so not all of it need apply to this organism.

[Reactions]
* trans-2,3-Dehydroacyl-CoA => Acyl-CoA. Acyl-CoA + NADP+ <=> trans-2,3-Dehydroacyl-CoA + NADPH + H+ (R07162, EC 1.3.1.38). Catalysed by mitochondrial enoyl-[acyl-carrier protein] reductase / trans-2-enoyl-CoA reductase: 100257075.
* trans-Hex-2-enoyl-CoA => Hexanoyl-CoA. trans-Hex-2-enoyl-CoA + NADPH + H+ <=> Hexanoyl-CoA + NADP+ (R06985, EC 1.3.1.38). Catalysed by mitochondrial enoyl-[acyl-carrier protein] reductase / trans-2-enoyl-CoA reductase: 100257075.
* trans-Oct-2-enoyl-CoA => Octanoyl-CoA. Octanoyl-CoA + NADP+ <=> trans-Oct-2-enoyl-CoA + NADPH + H+ (R03776, EC 1.3.1.38). Catalysed by mitochondrial enoyl-[acyl-carrier protein] reductase / trans-2-enoyl-CoA reductase: 100257075.
* trans-Dec-2-enoyl-CoA => Decanoyl-CoA. Decanoyl-CoA + NADP+ <=> trans-Dec-2-enoyl-CoA + NADPH + H+ (R04753, EC 1.3.1.38). Catalysed by mitochondrial enoyl-[acyl-carrier protein] reductase / trans-2-enoyl-CoA reductase: 100257075.
* 2-trans-Dodecenoyl-CoA => Lauroyl-CoA. Lauroyl-CoA + NADP+ <=> 2-trans-Dodecenoyl-CoA + NADPH + H+ (R03856, EC 1.3.1.38). Catalysed by mitochondrial enoyl-[acyl-carrier protein] reductase / trans-2-enoyl-CoA reductase: 100257075.
* trans-Tetradec-2-enoyl-CoA => Tetradecanoyl-CoA. Tetradecanoyl-CoA + NADP+ <=> trans-Tetradec-2-enoyl-CoA + NADPH + H+ (R03989, EC 1.3.1.38). Catalysed by mitochondrial enoyl-[acyl-carrier protein] reductase / trans-2-enoyl-CoA reductase: 100257075.
* trans-Hexadec-2-enoyl-CoA => Palmitoyl-CoA. Palmitoyl-CoA + NADP+ <=> trans-Hexadec-2-enoyl-CoA + NADPH + H+ (R01278, EC 1.3.1.38). Catalysed by mitochondrial enoyl-[acyl-carrier protein] reductase / trans-2-enoyl-CoA reductase: 100257075.
* Palmitoyl-CoA => Hexadecanoic acid. Palmitoyl-CoA + H2O <=> CoA + Hexadecanoic acid (R01274, EC 3.1.2.2, 3.1.2.22). Catalysed by acyl-coenzyme A thioesterase 1/2/4: 100256759; palmitoyl-protein thioesterase: 100241128, 100249424.
* Malonyl-CoA + Very-long-chain acyl-CoA => Very-long-chain 3-oxoacyl-CoA. Very-long-chain acyl-CoA + Malonyl-CoA <=> Very-long-chain 3-oxoacyl-CoA + CO2 + CoA (R10825, EC 2.3.1.199). Catalysed by 3-ketoacyl-CoA synthase: 100240826, 100241584, 100243402, 100244664, 100244668, 100245920, 100247295, 100248107, 100251146, 100251892, 100252441, 100252499, 100256735, 100257977, 100258334, 100259490, 100260817, 100263066, 100263090, 100263120, 100266256, 100266928, 100266985, 100853861, 104879742.
* Very-long-chain 3-oxoacyl-CoA => Very-long-chain (3R)-3-hydroxyacyl-CoA. Very-long-chain (3R)-3-hydroxyacyl-CoA + NADP+ <=> Very-long-chain 3-oxoacyl-CoA + NADPH + H+ (R10826, EC 1.1.1.330). Catalysed by 17beta-estradiol 17-dehydrogenase / very-long-chain 3-oxoacyl-CoA reductase: 100244068, 100249238, 100257681, 100257722, 100259451.
* Very-long-chain (3R)-3-hydroxyacyl-CoA => Very-long-chain trans-2,3-dehydroacyl-CoA. Very-long-chain (3R)-3-hydroxyacyl-CoA <=> Very-long-chain trans-2,3-dehydroacyl-CoA + H2O (R10827, EC 4.2.1.134). Catalysed by very-long-chain (3R)-3-hydroxyacyl-CoA dehydratase: 100255240, 100261741.
* Very-long-chain trans-2,3-dehydroacyl-CoA => Long-chain acyl-CoA. Very-long-chain acyl-CoA + NADP+ <=> Very-long-chain trans-2,3-dehydroacyl-CoA + NADPH + H+ (R10828, EC 1.3.1.93). Catalysed by very-long-chain enoyl-CoA reductase: 100266766.
* Long-chain acyl-CoA => Long-chain fatty acid. Long-chain acyl-CoA + H2O <=> Long-chain fatty acid + CoA (R09450, EC 3.1.2.2). Catalysed by acyl-coenzyme A thioesterase 1/2/4: 100256759.

This pathway is Fatty acid elongation - Vitis vinifera (wine grape).
KEGG pathway vvi00062
Class: Metabolism > Lipid metabolism

[Modules complete in this genome]
* Fatty acid elongation in endoplasmic reticulum (M00415)
